A0A1K0FUA4
Organism: Rattus norvegicus (translated from human by orthology)
Evidence: text mining, prediction, high-throughput screens or automatic expansion of pathway diagrams; not curated as such by hand
Identifier: A0A1K0FUA4

Text-mined or predicted regulation:
1. Sp1 (Transcription factor Sp1) induces transcription of A0A1K0FUA4 [ExTRI; PMID 17958743, 1912570, 7567458, 7684493, 8192145]
2. Tbp induces transcription of A0A1K0FUA4 [ExTRI, GEREDB; PMID 1559609, 17704132, 7567458, 8370527]
3. A0A8I5ZY95 induces transcription of A0A1K0FUA4 [ExTRI, GEREDB; PMID 1533276, 16631597, 21092141]
4. Gtf2i induces transcription of A0A1K0FUA4 [ExTRI; PMID 12582249, 16943425, 17970752]
5. Esr1 induces transcription of A0A1K0FUA4 [ExTRI; PMID 14695898, 18252963]
6. Lmo2 induces transcription of A0A1K0FUA4 [ExTRI; PMID 24470145, 24874989]
7. Spi1 represses transcription of A0A1K0FUA4 [ExTRI, GEREDB, PAZAR, DoRothEA confidence D; PMID 18076876, 9028962]
8. Zfpm1 induces transcription of A0A1K0FUA4 [ExTRI; PMID 15297311, 18347053]
9. A0A0G2JSI8 induces transcription of A0A1K0FUA4 [ExTRI; PMID 20068219]
10. A0A0G2JTJ9 induces transcription of A0A1K0FUA4 [ExTRI; PMID 12661759]
11. A0A8I5ZMQ8 induces transcription of A0A1K0FUA4 [ExTRI, PAZAR, DoRothEA confidence D; PMID 12885916]
12. A6HC66 induces transcription of A0A1K0FUA4 [GEREDB; PMID 9973316]
13. A6HE26 induces transcription of A0A1K0FUA4 [ExTRI; PMID 9603943]
14. A6HIF1 induces transcription of A0A1K0FUA4 [ExTRI; PMID 10595394]
15. Adnp2 induces transcription of A0A1K0FUA4 [ExTRI; PMID 23071114]
16. Ascl1 (Achaete-scute homolog 1) induces transcription of A0A1K0FUA4 [ExTRI; PMID 22140534]
17. Atf2 (Cyclic AMP-dependent transcription factor ATF-2) induces transcription of A0A1K0FUA4 [ExTRI; PMID 16896160]
18. Cebpd (CCAAT/enhancer-binding protein delta) induces transcription of A0A1K0FUA4 [ExTRI; PMID 15833715]
19. Cux1 induces transcription of A0A1K0FUA4 [ExTRI; PMID 2476717]
20. Fli1 represses transcription of A0A1K0FUA4 [ExTRI, GEREDB; PMID 12556498]
21. Gata2 (Endothelial transcription factor GATA-2) induces transcription of A0A1K0FUA4 [GEREDB, PAZAR, DoRothEA confidence D; PMID 11167015]
22. Hmga1 (High mobility group protein HMG-I/HMG-Y) induces transcription of A0A1K0FUA4 [ExTRI; PMID 9883803]
23. Hoxc13 represses transcription of A0A1K0FUA4 [ExTRI, GEREDB; PMID 18076876]
24. Hsf1 induces transcription of A0A1K0FUA4 [ExTRI; PMID 24314748]
25. Id2 (DNA-binding protein inhibitor ID-2) induces transcription of A0A1K0FUA4 [ExTRI; PMID 10330158]
26. Ikzf4 induces transcription of A0A1K0FUA4 [ExTRI; PMID 21829552]
27. Kat7 (Histone acetyltransferase KAT7) induces transcription of A0A1K0FUA4 [ExTRI; PMID 20068219]
28. Kmt2d induces transcription of A0A1K0FUA4 [GEREDB; PMID 17707229]
29. Mbd2 induces transcription of A0A1K0FUA4 [ExTRI; PMID 16608912]
30. Ncor1 induces transcription of A0A1K0FUA4 [ExTRI; PMID 16849648]
31. Nfia induces transcription of A0A1K0FUA4 [ExTRI; PMID 7488055]
32. Nr1i2 (Nuclear receptor subfamily 1 group I member 2) induces transcription of A0A1K0FUA4 [ExTRI; PMID 12529558]
33. Nr2c1 (Nuclear receptor subfamily 2 group C member 1) induces transcription of A0A1K0FUA4 [ExTRI; PMID 17431400]
34. Nr2c2 induces transcription of A0A1K0FUA4 [ExTRI; PMID 17431400]
35. Son induces transcription of A0A1K0FUA4 [ExTRI; PMID 18443038]
36. Sp2 induces transcription of A0A1K0FUA4 [ExTRI; PMID 6187469]
37. Ssrp1 (FACT complex subunit SSRP1) induces transcription of A0A1K0FUA4 [GEREDB; PMID 9566881]
38. Tfap2a induces transcription of A0A1K0FUA4 [ExTRI, GEREDB; PMID 2740349]
39. Tp53 (Cellular tumor antigen p53) induces transcription of A0A1K0FUA4 [ExTRI, PAZAR, DoRothEA confidence D; PMID 17548471]
40. Usf2 induces transcription of A0A1K0FUA4 [ExTRI; PMID 12582249]
41. Zfp362 induces transcription of A0A1K0FUA4 [ExTRI; PMID 8620889]
42. Transcription factors without a cited paper, each regulates transcription of A0A1K0FUA4: A0A0G2K331, E2f5, Zfp644 [ReMap, DoRothEA confidence D]; Egr1, Fos, Foxa1, Tfap2c [PAZAR, DoRothEA confidence D]; F7EYG9 [HOCOMOCO, ReMap, DoRothEA confidence C]